Organism: Actinidia chinensis
Source: MapMan bin assignment (PLAZA 5.0)

C-24 methyltransferase (5):
Actinidia15463, Actinidia18035, Actinidia19407, Actinidia20531, Actinidia21543

Obtusifoliol 14-alpha demethylase (1):
Actinidia22112

Delta8-delta7 isomerase (2):
Actinidia09588, Actinidia33989

C-5 desaturase (2):
Actinidia15894, Actinidia36333

Delta7 reductase (2):
Actinidia00646, Actinidia31125

Delta24 reductase (1):
Actinidia04080

Cyclopropylsterol isomerase (2):
Actinidia15836, Actinidia25589

MapMan bin: Lipid metabolism > phytosterol biosynthesis > plant sterol pathway
Identifier: 5.5.1
Parent bin: Lipid metabolism > phytosterol biosynthesis
Child terms with annotated genes: Lipid metabolism > phytosterol biosynthesis > plant sterol pathway > sterol C-24 methyltransferase (5); Lipid metabolism > phytosterol biosynthesis > plant sterol pathway > obtusifoliol 14-alpha demethylase (1); Lipid metabolism > phytosterol biosynthesis > plant sterol pathway > sterol delta8-delta7 isomerase (2); Lipid metabolism > phytosterol biosynthesis > plant sterol pathway > delta7-sterol C-5 desaturase (2); Lipid metabolism > phytosterol biosynthesis > plant sterol pathway > sterol delta7 reductase (2); Lipid metabolism > phytosterol biosynthesis > plant sterol pathway > sterol delta24 reductase (1); Lipid metabolism > phytosterol biosynthesis > plant sterol pathway > cyclopropylsterol isomerase (CPI) (2)
